Alanine and Aspartate Metabolism in Gracilibacillus orientalis CGMCC 1 4250
Subsystem of EMBL GEMs Gracilibacillus orientalis CGMCC 1 4250, a genome-scale metabolic model of Gracilibacillus orientalis CGMCC 1 4250. It holds 6 reactions and 9 genes.
The model file names no subsystems; reactions are grouped by the subsystem or pathway that their identifiers have in BiGG, VMH, KEGG or MetaCyc, so a group may be only a fragment of its pathway.

- L-Alanine ⇌ D-Alanine in the cytosol. Alanine racemase (EC 5.1.1.1), encoded by WP_091485312.1 or WP_091485622.1.
- 2-Oxoglutarate + L-Alanine ⇌ L-Glutamate + Pyruvate in the cytosol. L-alanine transaminase (EC 2.6.1.2), encoded by WP_091482593.1.
- 2-Oxoglutarate + L-Aspartate ⇌ L-Glutamate + Oxaloacetate in the cytosol. Aspartate transaminase (EC 2.6.1.1), encoded by WP_091481884.1 or WP_091483479.1.
- L-Asparagine + H2O → L-Aspartate + Ammonium in the cytosol. L-asparaginase (EC 3.5.1.38), encoded by WP_091483430.1.
- L-Aspartate + ATP + L-Glutamine + H2O → AMP + L-Asparagine + L-Glutamate + H+ + Diphosphate in the cytosol. Asparagine synthase (glutamine-hydrolysing) (EC 6.3.5.4), encoded by WP_091479984.1 or WP_091486653.1.
- L-Aspartate + H2O + O2 → Hydrogen peroxide + Ammonium + Oxaloacetate in the cytosol. L-aspartate oxidase (EC 1.4.3.2), encoded by WP_091484109.1.

Genes: WP_091485312.1, WP_091485622.1, WP_091482593.1, WP_091483430.1, WP_091479984.1, WP_091486653.1, WP_091484109.1, WP_091481884.1, WP_091483479.1